IMP biosynthesis via de novo pathway in Sphingobium herbicidovorans NBRC 16415

Class: Purine metabolism. Proteins placed by automatic annotation (unreviewed entries).

Sub-pathway: IMP from 5-formamido-1-(5-phospho-D-ribosyl)imidazole-4-carboxamide
Step 1 of 1: IMP cyclohydrolase (EC 3.5.4.10); phosphoribosylaminoimidazolecarboxamide formyltransferase (EC 2.1.2.3). Genes: purH (BV98_003635, A0A086P4Y2)
  IMP + H2O = 5-formamido-1-(5-phospho-D-ribosyl)imidazole-4-carboxamide [RHEA:18445]
  (6R)-10-formyltetrahydrofolate + 5-amino-1-(5-phospho-beta-D-ribosyl)imidazole-4-carboxamide = 5-formamido-1-(5-phospho-D-ribosyl)imidazole-4-carboxamide + (6S)-5,6,7,8-tetrahydrofolate [RHEA:22192]

Sub-pathway: N(1)-(5-phospho-D-ribosyl)glycinamide from 5-phospho-alpha-D-ribose 1-diphosphate
Step 1 of 2: amidophosphoribosyltransferase (EC 2.4.2.14). Genes: purF (BV98_003520, A0A086P5L6)
  5-phospho-beta-D-ribosylamine + L-glutamate + diphosphate = 5-phospho-alpha-D-ribose 1-diphosphate + L-glutamine + H2O [RHEA:14905]
Step 2 of 2: phosphoribosylamine--glycine ligase (EC 6.3.4.13). Genes: purD (BV98_002335, A0A086P952)
  5-phospho-beta-D-ribosylamine + glycine + ATP = N(1)-(5-phospho-beta-D-ribosyl)glycinamide + ADP + phosphate + H(+) [RHEA:17453]

Sub-pathway: N(2)-formyl-N(1)-(5-phospho-D-ribosyl)glycinamide from N(1)-(5-phospho-D-ribosyl)glycinamide (10-formyl THF route)
Step 1 of 1: phosphoribosylglycinamide formyltransferase 1 (EC 2.1.2.2). Genes: purN (BV98_001804, A0A086PB32)
  N(1)-(5-phospho-beta-D-ribosyl)glycinamide + (6R)-10-formyltetrahydrofolate = N(2)-formyl-N(1)-(5-phospho-beta-D-ribosyl)glycinamide + (6S)-5,6,7,8-tetrahydrofolate + H(+) [RHEA:15053]

Sub-pathway: 5-amino-1-(5-phospho-D-ribosyl)imidazole from N(2)-formyl-N(1)-(5-phospho-D-ribosyl)glycinamide
Step 1 of 2: phosphoribosylformylglycinamidine synthase (EC 6.3.5.3). Genes: purS (BV98_002458, A0A086P8D3), purL (BV98_000302, A0A086PF83)
  N(2)-formyl-N(1)-(5-phospho-beta-D-ribosyl)glycinamide + L-glutamine + ATP + H2O = 2-formamido-N(1)-(5-O-phospho-beta-D-ribosyl)acetamidine + L-glutamate + ADP + phosphate + H(+) [RHEA:17129]
Step 1 of 2: phosphoribosylformylglycinamidine synthase (EC 6.3.5.3); glutaminase (EC 3.5.1.2). Genes: purQ (BV98_002457, A0A086P8D2)
  N(2)-formyl-N(1)-(5-phospho-beta-D-ribosyl)glycinamide + L-glutamine + ATP + H2O = 2-formamido-N(1)-(5-O-phospho-beta-D-ribosyl)acetamidine + L-glutamate + ADP + phosphate + H(+) [RHEA:17129]
  L-glutamine + H2O = L-glutamate + NH4(+) [RHEA:15889]
Step 2 of 2: phosphoribosylformylglycinamidine cyclo-ligase (EC 6.3.3.1). Genes: purM (BV98_001805, A0A086PB33)
  2-formamido-N(1)-(5-O-phospho-beta-D-ribosyl)acetamidine + ATP = 5-amino-1-(5-phospho-beta-D-ribosyl)imidazole + ADP + phosphate + H(+) [RHEA:23032]

Sub-pathway: 5-amino-1-(5-phospho-D-ribosyl)imidazole-4-carboxylate from 5-amino-1-(5-phospho-D-ribosyl)imidazole (N5-CAIR route)
Step 1 of 2: 5-(carboxyamino)imidazole ribonucleotide synthase (EC 6.3.4.18). Genes: purK (BV98_000387, A0A086PFG7)
  5-amino-1-(5-phospho-beta-D-ribosyl)imidazole + hydrogencarbonate + ATP = 5-carboxyamino-1-(5-phospho-D-ribosyl)imidazole + ADP + phosphate + 2 H(+) [RHEA:19317]
Step 2 of 2: 5-(carboxyamino)imidazole ribonucleotide mutase (EC 5.4.99.18). Genes: purE (BV98_000386, A0A086PFG6)
  5-carboxyamino-1-(5-phospho-D-ribosyl)imidazole + H(+) = 5-amino-1-(5-phospho-D-ribosyl)imidazole-4-carboxylate [RHEA:13193]

Sub-pathway: 5-amino-1-(5-phospho-D-ribosyl)imidazole-4-carboxamide from 5-amino-1-(5-phospho-D-ribosyl)imidazole-4-carboxylate
Step 1 of 2: phosphoribosylaminoimidazolesuccinocarboxamide synthase (EC 6.3.2.6). Genes: purC (BV98_002461, A0A086P8D6)
  5-amino-1-(5-phospho-D-ribosyl)imidazole-4-carboxylate + L-aspartate + ATP = (2S)-2-[5-amino-1-(5-phospho-beta-D-ribosyl)imidazole-4-carboxamido]succinate + ADP + phosphate + 2 H(+) [RHEA:22628]
Step 2 of 2: adenylosuccinate lyase (EC 4.3.2.2). Genes: BV98_001100 (A0A086PCI9)
  (2S)-2-[5-amino-1-(5-phospho-beta-D-ribosyl)imidazole-4-carboxamido]succinate = 5-amino-1-(5-phospho-beta-D-ribosyl)imidazole-4-carboxamide + fumarate [RHEA:23920]
  N(6)-(1,2-dicarboxyethyl)-AMP = fumarate + AMP [RHEA:16853]

Sub-pathway: formate from 10-formyl-5,6,7,8-tetrahydrofolate
Step 1 of 1: formyltetrahydrofolate deformylase (EC 3.5.1.10). Genes: purU_2 (BV98_001019, A0A086PCZ1)
  (6R)-10-formyltetrahydrofolate + H2O = (6S)-5,6,7,8-tetrahydrofolate + formate + H(+) [RHEA:19833]
